A KEGG organism pathway
Organism: Ictidomys tridecemlineatus (thirteen-lined ground squirrel) (Eukaryotes > Animals > Mammals > Rodents)
The steps and any description are KEGG's general ones. This genome's genes are matched to them by orthology.

Interactions and regulation (reference wiring, genes placed by orthology)
- Nicotine activates Chrna7, Chrna4/Chrnb2, Chrna3/Chrnb4 and Chrna3/Chrnb2.
- Chrna4/Chrnb2 activates Jak2.
- Jak2 activates Stat3.
- Stat3 induces expression of Ikbke and Ccnd1.
- Chrna7 activates Arrb1/Arrb2 and Jak2.
- Arrb1/Arrb2 activates Src.
- Src activates Raf1.
- Raf1 activates Rb1.
- Rb1 has lost its interaction with E2f1.
- E2f1 induces expression of Xiap, Cdc6 and Cdc25a.
- 4-(N-Nitrosomethylamino)-1-(3-pyridyl)-1-butanone activates Chrna7, Chrna4/Chrnb2, Chrna3/Chrnb4 and Chrna3/Chrnb2.
- N'-Nitrosonornicotine activates Chrna7, Chrna4/Chrnb2, Chrna3/Chrnb4 and Chrna3/Chrnb2.
- Calcium cation activates Pik3cb group (Pik3cb, Pik3ca, Pik3cd, Pik3r1, Pik3r2, Pik3r3, 101962660 [PIK3CA_B_D], 101965906 [PIK3CA_B_D], 101968896 [PIK3CA_B_D]) and Hras/Kras/Nras.
- Pik3cb group activates Phosphatidylinositol-3,4,5-trisphosphate.
- Phosphatidylinositol-3,4,5-trisphosphate activates Akt2/Akt1/Akt3.
- Akt2/Akt1/Akt3 activates Mtor and Nfkb1/Rela.
- Hras/Kras/Nras activates Raf1.
- Raf1 activates Map2k1/Map2k2 by phosphorylation.
- Map2k1/Map2k2 activates Mapk3/Mapk1 by phosphorylation.
- Mapk3/Mapk1 activates Fos, Jun, Myc and Bcl2.
- Serotonin indirectly activates Prkca/Prkcb/Prkcg.
- Prkca/Prkcb/Prkcg activates Raf1.
- Bombesin indirectly activates Prkca/Prkcb/Prkcg.
- L-Adrenaline activates Adrb1/Adrb2/Adrb3.
- Adrb1/Adrb2/Adrb3 activates 101967288 [GNAS]/101971027 [GNAS] and Gnai3/Gnai1/Gnai2.
- Gnai3/Gnai1/Gnai2 activates Pik3cb group.
- Akt2/Akt1/Akt3 inhibits Bad by phosphorylation.
- 101967288 [GNAS]/101971027 [GNAS] activates Adcy1 group (Adcy1, Adcy2, Adcy3, Adcy4, Adcy5, Adcy6, Adcy7, Adcy8, Adcy9).
- Adcy1 group activates 3',5'-Cyclic AMP.
- 3',5'-Cyclic AMP activates Prkaca/Prkacb.
- Prkaca/Prkacb activates Creb1 group (Creb1, Atf2, Atf4, Creb3l1, Creb3l2, Creb3l3, Creb3l4, Creb3, Creb5, Atf6b, 101958119 [ATF4]) by phosphorylation.
- L-Noradrenaline activates Adrb1/Adrb2/Adrb3.
- Nicotine activates Adrb1/Adrb2/Adrb3 and Chrna9.
- Chrna9 activates Pik3cb group.
- Pik3cb group activates Rps6ka1 group (Rps6ka1, Rps6ka6, Rps6ka2, Rps6ka3).
- Akt2/Akt1/Akt3 activates Esr1/Esr2 by phosphorylation.
- Rps6ka1 group activates Esr1/Esr2.
- 4-(N-Nitrosomethylamino)-1-(3-pyridyl)-1-butanone activates Adrb1/Adrb2/Adrb3 and Chrna9.
- Bisphenol A activates Esr1/Esr2.
- Esr1/Esr2 activates Src.
- Src activates Hras/Kras/Nras.
- Mapk3/Mapk1 activates Esr1/Esr2 by phosphorylation.
- Estradiol-17beta activates Esr1/Esr2.
- Bisphenol A activates Egfr.
- Egfr activates Grb2.
- Grb2 activates Sos1/Sos2.
- Sos1/Sos2 activates Hras/Kras/Nras.
- The complex of Vdr/Fos/Jun + Esr1/Esr2 induces expression of Chrna9 and Ccnd3.
- Arsenite/Sodium arsenite activates Egfr.
- Egfr activates Pik3cb group.
- Akt2/Akt1/Akt3 indirectly activates Mtor.
- Mtor inhibits Eif4ebp1 by phosphorylation.
- Mtor activates Rps6kb1/Rps6kb2 by phosphorylation.
- Progesterone activates Paqr7/Paqr8/Paqr5, Pgr and Ar.
- Paqr7/Paqr8/Paqr5 activates Pik3cb group.
- Medroxyprogesterone acetate activates Paqr7/Paqr8/Paqr5, the complex of Pgr + Src, Pgr and Ar.
- The complex of Pgr + Src activates Pik3cb group and Grb2.
- Pgr induces expression of Ccnd1, Tnfsf11, Stat5a/101954516 [STAT5B], Bcl6, Klf5, Klf4/101966116 [KLF4], Wnt1 and Jag1.
- Esr1/Esr2 induces expression of Egf, Fgf18 group (Fgf18, Fgf8, Fgf20, Fgf4, Fgf16, Fgf6, Fgf10, Fgf3, Fgf22, Fgf17, Fgf5, Fgf7, Fgf9, 101958853 [FGF]) and Dll4/Dll1/Dll3.
- 2,3,7,8-Tetrachlorodibenzodioxin activates Ahr.
- Benzo[a]pyrene activates Ahr.
- Hexachlorobenzene activates Ahr.
- 3,3',4,4',5-Pentachlorobiphenyl activates Ahr.
- DDT activates Nr1i3.
- The complex of Ahr + Arnt induces expression of Cyp1a1, Cyp1b1, Ephx1 group (Ephx1, Ephx2, Ephx3, Ephx4), Mgst3 group (Mgst3, Gsta4, Gstm4, Gstm3, Gsto2, Gsto1, Mgst2, Gstt4, Mgst1, 101958355 [GST], 101958631 [GST], 101958905 [GST], 101959378 [GST], 101959480 [GST], 101959659 [GST], 101959770 [GST], 101960145 [GST], 101963741 [GST], 101964037 [GST], 101964314 [GST], 101964591 [GST], 101968781 [GST], 101969871 [GST], 101975766 [GST], 120883630 [GST]), 101968812 [UGT] group (101968812 [UGT], 101969097 [UGT], 101970443 [UGT], 101971605 [UGT], 101971786 [UGT], 101971912 [UGT], 101972208 [UGT], 101972981 [UGT], 101973439 [UGT], 101974021 [UGT], 101974308 [UGT], 101974479 [UGT], 101974755 [UGT], 101974782 [UGT], 101975342 [UGT], 101975801 [UGT], 101976079 [UGT], 101976366 [UGT]) and 101957844 [CYP2B]/101958133 [CYP2B]/101958990 [CYP2B].
- Bis(2-ethylhexyl)phthalate activates Ppara.
- Di(2-ethylhexyl) adipate activates Ppara.
- Nafenopin activates Ppara.
- Clofibrate activates Ppara.
- Phenobarbital activates Nr1i3.
- Gemfibrozil activates Ppara.
- Trichloroacetate activates Ppara.
- The complex of Nr1i3 + Rxra/Rxrb/Rxrg induces expression of 101957844 [CYP2B]/101958133 [CYP2B]/101958990 [CYP2B] and Cyp1a1/Cyp1a2.
- Ppara binds Rxra/Rxrb/Rxrg.

Genes
- 101968812: glucuronosyltransferase [K00699; EC 2.4.1.17]
- 101969097: glucuronosyltransferase [K00699; EC 2.4.1.17]
- 101970443: glucuronosyltransferase [K00699; EC 2.4.1.17]
- 101971605: glucuronosyltransferase [K00699; EC 2.4.1.17]
- 101971786: glucuronosyltransferase [K00699; EC 2.4.1.17]
- 101971912: glucuronosyltransferase [K00699; EC 2.4.1.17]
- 101972208: glucuronosyltransferase [K00699; EC 2.4.1.17]
- 101972981: glucuronosyltransferase [K00699; EC 2.4.1.17]
- 101973439: glucuronosyltransferase [K00699; EC 2.4.1.17]
- 101974021: glucuronosyltransferase [K00699; EC 2.4.1.17]
- 101974308: glucuronosyltransferase [K00699; EC 2.4.1.17]
- 101974479: glucuronosyltransferase [K00699; EC 2.4.1.17]
- 101974755: glucuronosyltransferase [K00699; EC 2.4.1.17]
- 101974782: glucuronosyltransferase [K00699; EC 2.4.1.17]
- 101975342: glucuronosyltransferase [K00699; EC 2.4.1.17]
- 101975801: glucuronosyltransferase [K00699; EC 2.4.1.17]
- 101976079: glucuronosyltransferase [K00699; EC 2.4.1.17]
- 101976366: glucuronosyltransferase [K00699; EC 2.4.1.17]
- Mgst3 (101957208): microsomal glutathione S-transferase 3 [K00799; EC 2.5.1.18]
- Gsta4 (101958062): glutathione S-transferase [K00799; EC 2.5.1.18]
- 101958355: glutathione S-transferase [K00799; EC 2.5.1.18]
- 101958631: glutathione S-transferase [K00799; EC 2.5.1.18]
- Gstm4 (101958900): glutathione S-transferase [K00799; EC 2.5.1.18]
- 101958905: glutathione S-transferase [K00799; EC 2.5.1.18]
- 101959378: glutathione S-transferase [K00799; EC 2.5.1.18]
- 101959480: glutathione S-transferase [K00799; EC 2.5.1.18]
- 101959659: glutathione S-transferase [K00799; EC 2.5.1.18]
- 101959770: glutathione S-transferase [K00799; EC 2.5.1.18]
- 101960145: glutathione S-transferase [K00799; EC 2.5.1.18]
- Gstm3 (101961586): glutathione S-transferase Mu 3 [K00799; EC 2.5.1.18]
- Gsto2 (101962126): glutathione S-transferase omega-2 [K00799; EC 2.5.1.18]
- Gsto1 (101962781): glutathione S-transferase omega-1 [K00799; EC 2.5.1.18]
- 101963741: glutathione S-transferase [K00799; EC 2.5.1.18]
- 101964037: glutathione S-transferase [K00799; EC 2.5.1.18]
- 101964314: glutathione S-transferase [K00799; EC 2.5.1.18]
- 101964591: glutathione S-transferase [K00799; EC 2.5.1.18]
- Mgst2 (101964756): microsomal glutathione S-transferase 2 isoform X1 [K00799; EC 2.5.1.18]
- Gstt4 (101967794): glutathione S-transferase [K00799; EC 2.5.1.18]
- 101968781: glutathione S-transferase [K00799; EC 2.5.1.18]
- 101969871: glutathione S-transferase [K00799; EC 2.5.1.18]
- Mgst1 (101972974): microsomal glutathione S-transferase 1 [K00799; EC 2.5.1.18]
- 101975766: glutathione S-transferase [K00799; EC 2.5.1.18]
- 120883630: glutathione S-transferase [K00799; EC 2.5.1.18]
- 101962660: phosphatidylinositol-4,5-bisphosphate 3-kinase catalytic subunit alpha/beta/delta [K00922; EC 2.7.1.153]
- 101965906: phosphatidylinositol-4,5-bisphosphate 3-kinase catalytic subunit alpha/beta/delta [K00922; EC 2.7.1.153]
- 101968896: phosphatidylinositol-4,5-bisphosphate 3-kinase catalytic subunit alpha/beta/delta [K00922; EC 2.7.1.153]
- Pik3cb (101970750): phosphatidylinositol 4,5-bisphosphate 3-kinase catalytic subunit beta isoform [K00922; EC 2.7.1.153]
- Pik3ca (101976353): phosphatidylinositol 4,5-bisphosphate 3-kinase catalytic subunit alpha isoform [K00922; EC 2.7.1.153]
- Pik3cd (101978230): phosphatidylinositol 4,5-bisphosphate 3-kinase catalytic subunit delta isoform isoform X1 [K00922; EC 2.7.1.153]
- Ephx1 (101960577): microsomal epoxide hydrolase [K01253; EC 3.3.2.9]
- Bad (101960598): bcl2-associated agonist of cell death isoform X2 [K02158]
- Bcl2 (101974269): apoptosis regulator Bcl-2 isoform X1 [K02161]
- Cdc6 (101974177): cell division control protein 6 homolog [K02213]
- Nfkb1 (101972573): nuclear factor NF-kappa-B p105 subunit isoform X2 [K02580]
- Pik3r1 (101962360): phosphatidylinositol 3-kinase regulatory subunit alpha isoform X1 [K02649]
- Pik3r2 (101964684): phosphatidylinositol 3-kinase regulatory subunit beta [K02649]
- Pik3r3 (101972903): phosphatidylinositol 3-kinase regulatory subunit gamma [K02649]
- Prkca (101970466): protein kinase C alpha type [K02677; EC 2.7.11.13]
- Hras (101959985): GTPase HRas isoform X2 [K02833]
- Sos1 (101960867): son of sevenless homolog 1 isoform X1 [K03099]
- Sos2 (101963124): son of sevenless homolog 2 [K03099]
- Wnt1 (101970345): proto-oncogene Wnt-1 [K03209]
- 101975245: molecular chaperone HtpG [K04079]
- Hsp90ab1 (101975653): heat shock protein HSP 90-beta [K04079]
- Hsp90aa1 (101976233): heat shock protein HSP 90-alpha [K04079]
- 101976555: molecular chaperone HtpG [K04079]
- Adrb1 (101977252): beta-1 adrenergic receptor [K04141]
- Adrb2 (101970163): beta-2 adrenergic receptor [K04142]
- Adrb3 (101974427): beta-3 adrenergic receptor [K04143]
- Cacna1a (101960999): voltage-dependent calcium channel P/Q type alpha-1A [K04344]
- Prkaca (101963269): cAMP-dependent protein kinase catalytic subunit alpha [K04345; EC 2.7.11.11]
- Prkacb (101967689): cAMP-dependent protein kinase catalytic subunit beta isoform X1 [K04345; EC 2.7.11.11]
- Egf (101973163): pro-epidermal growth factor [K04357]
- Fgf18 (101954667): fibroblast growth factor 18 [K04358]
- Fgf8 (101955806): fibroblast growth factor 8 isoform X3 [K04358]
- Fgf20 (101957833): fibroblast growth factor 20 [K04358]
- 101958853: fibroblast growth factor [K04358]
- Fgf4 (101962025): fibroblast growth factor 4 [K04358]
- Fgf16 (101966264): fibroblast growth factor 16 [K04358]
- Fgf6 (101967887): fibroblast growth factor 6 [K04358]
- Fgf10 (101968098): fibroblast growth factor 10 [K04358]
- Fgf3 (101969226): fibroblast growth factor 3 [K04358]
- Fgf22 (101969789): fibroblast growth factor 22 isoform X3 [K04358]
- Fgf17 (101971818): fibroblast growth factor 17 isoform X1 [K04358]
- Fgf5 (101974621): fibroblast growth factor 5 isoform X1 [K04358]
- Fgf7 (101975259): fibroblast growth factor 7 [K04358]
- Fgf9 (101977052): fibroblast growth factor 9 [K04358]
- Egfr (101961479): epidermal growth factor receptor isoform X1 [K04361; EC 2.7.10.1]
- Grb2 (101959359): growth factor receptor-bound protein 2 [K04364]
- Raf1 (101976082): RAF proto-oncogene serine/threonine-protein kinase isoform X1 [K04366; EC 2.7.11.1]
- Map2k1 (101971364): dual specificity mitogen-activated protein kinase kinase 1 isoform X1 [K04368; EC 2.7.12.2]
- Map2k2 (101974776): dual specificity mitogen-activated protein kinase kinase 2 [K04369; EC 2.7.12.2]
- Mapk3 (101957333): mitogen-activated protein kinase 3 [K04371; EC 2.7.11.24]
- Mapk1 (101970679): mitogen-activated protein kinase 1 [K04371; EC 2.7.11.24]
- Rps6ka1 (101956506): ribosomal protein S6 kinase alpha-1 isoform X1 [K04373; EC 2.7.11.1]
- Rps6ka6 (101968140): ribosomal protein S6 kinase alpha-6 isoform X1 [K04373; EC 2.7.11.1]
- Rps6ka2 (101969273): ribosomal protein S6 kinase alpha-2 isoform X3 [K04373; EC 2.7.11.1]
- Rps6ka3 (101973561): ribosomal protein S6 kinase alpha-3 isoform X1 [K04373; EC 2.7.11.1]
- 101958119: cyclic AMP-dependent transcription factor ATF-4 [K04374]
- Atf4 (101961798): cyclic AMP-dependent transcription factor ATF-4 [K04374]
- Myc (101957086): myc proto-oncogene protein [K04377]
- Fos (101959407): proto-oncogene c-Fos [K04379]
- Arrb1 (101956155): beta-arrestin-1 isoform X3 [K04439]
- Arrb2 (101971945): beta-arrestin-2 [K04439]
- Jak2 (101977091): tyrosine-protein kinase JAK2 [K04447; EC 2.7.10.2]
- Jun (101954731): transcription factor AP-1 [K04448]
- Atf2 (101960285): LOW QUALITY PROTEIN: cyclic AMP-dependent transcription factor ATF-2 [K04450]
- Akt2 (101955522): RAC-beta serine/threonine-protein kinase [K04456; EC 2.7.11.1]
- Akt1 (101969987): RAC-alpha serine/threonine-protein kinase isoform X1 [K04456; EC 2.7.11.1]
- Akt3 (101972098): RAC-gamma serine/threonine-protein kinase isoform X1 [K04456; EC 2.7.11.1]
- Ccnd1 (120889971): G1/S-specific cyclin-D1 [K04503]
- Gnai3 (101957854): guanine nucleotide-binding protein G(i) subunit alpha-3 isoform X1 [K04630]
- Gnai1 (101959882): guanine nucleotide-binding protein G(i) subunit alpha-1 [K04630]
- Gnai2 (101974200): guanine nucleotide-binding protein G(i) subunit alpha-2 isoform X1 [K04630]
- 101967288: guanine nucleotide-binding protein G(s) subunit alpha [K04632]
- 101971027: guanine nucleotide-binding protein G(s) subunit alpha [K04632]
- Rps6kb1 (101957220): ribosomal protein S6 kinase beta-1 isoform X1 [K04688; EC 2.7.11.1]
- Rps6kb2 (101970848): ribosomal protein S6 kinase beta-2 isoform X2 [K04688; EC 2.7.11.1]
- Stat3 (101966508): signal transducer and activator of transcription 3 [K04692]
- Xiap (101974254): E3 ubiquitin-protein ligase XIAP [K04725; EC 2.3.2.27]
- Rela (101955316): transcription factor p65 [K04735]
- Chrna3 (101957472): nicotinic acetylcholine receptor alpha-3 [K04805]
- Chrna4 (101964387): nicotinic acetylcholine receptor alpha-4 [K04806]
- Chrna7 (101976251): neuronal acetylcholine receptor subunit alpha-7 [K04809]
- Chrna9 (101962068): nicotinic acetylcholine receptor alpha-9 [K04810]
- Chrnb2 (101960207): nicotinic acetylcholine receptor beta-2 [K04813]
- Chrnb4 (101957183): nicotinic acetylcholine receptor beta-4 [K04815]
- Cacna1b (101967513): voltage-dependent N-type calcium channel subunit alpha-1B isoform X14 [K04849]
- Cacna1c (101960408): voltage-dependent L-type calcium channel subunit alpha-1C isoform X1 [K04850]
- Cacna1d (101956898): voltage-dependent L-type calcium channel subunit alpha-1D isoform X14 [K04851]
- Cacna1f (101975826): voltage-dependent L-type calcium channel subunit alpha-1F isoform X1 [K04853]
- Cacna1s (101963720): voltage-dependent L-type calcium channel subunit alpha-1S [K04857]
- Vegfa (101977233): vascular endothelial growth factor A isoform X1 [K05448]
- Tnfsf11 (101964509): tumor necrosis factor ligand superfamily member 11 [K05473]
- Src (101962014): proto-oncogene tyrosine-protein kinase Src isoform X3 [K05704; EC 2.7.10.2]
- Creb1 (101964691): cyclic AMP-responsive element-binding protein 1 isoform X1 [K05870]
- Dll4 (101963850): delta [K06051]
- Dll1 (101974367): delta [K06051]
- Dll3 (101976285): delta [K06051]
- Jag1 (101976700): jagged-1 [K06052]
- Rb1 (101976066): retinoblastoma-associated protein isoform X3 [K06618]
- Cdc25a (101962418): M-phase inducer phosphatase 1 [K06645; EC 3.1.3.48]
- Mtor (101978245): serine/threonine-protein kinase mTOR [K07203; EC 2.7.11.1]
- Eif4ebp1 (101974705): eukaryotic translation initiation factor 4E-binding protein 1 [K07205]
- Ikbke (101966912): inhibitor of nuclear factor kappa-B kinase subunit epsilon [K07211; EC 2.7.11.10]
- Ppara (101960603): peroxisome proliferator-activated receptor alpha isoform X1 [K07294]
- Cyp1a1 (101969148): cytochrome P450 family 1 subfamily A1 [K07408; EC 1.14.14.1]
- Cyp1a2 (101969421): cytochrome P450 family 1 subfamily A2 [K07409; EC 1.14.14.1]
- Cyp1b1 (101970101): cytochrome P450 family 1 subfamily B1 [K07410; EC 1.14.14.1]
- 101957844: cytochrome P450 family 2 subfamily B [K07412; EC 1.14.14.1]
- 101958133: cytochrome P450 family 2 subfamily B [K07412; EC 1.14.14.1]
- 101958990: cytochrome P450 family 2 subfamily B [K07412; EC 1.14.14.1]
- Kras (101964114): GTPase KRas isoform X1 [K07827]
- Nras (101975906): GTPase NRas [K07828]
- Adcy1 (101964920): adenylate cyclase type 1 [K08041; EC 4.6.1.1]
- Adcy2 (101968846): adenylate cyclase type 2 isoform X1 [K08042; EC 4.6.1.1]
- Adcy3 (101960649): adenylate cyclase type 3 [K08043; EC 4.6.1.1]
- Adcy4 (101960436): adenylate cyclase type 4 isoform X1 [K08044; EC 4.6.1.1]
- Adcy5 (101977788): adenylate cyclase type 5 isoform X1 [K08045; EC 4.6.1.1]
- Adcy6 (101966810): adenylate cyclase type 6 isoform X1 [K08046; EC 4.6.1.1]
- Adcy7 (101966082): adenylate cyclase type 7 isoform X1 [K08047; EC 4.6.1.1]
- Adcy8 (101954767): adenylate cyclase type 8 isoform X1 [K08048; EC 4.6.1.1]
- Adcy9 (101974517): adenylate cyclase type 9 [K08049; EC 4.6.1.1]
- Rxra (101967128): retinoic acid receptor RXR-alpha isoform X1 [K08524]
- Rxrb (101957579): retinoic acid receptor RXR-beta isoform X1 [K08525]
- Rxrg (101957499): retinoic acid receptor RXR-gamma isoform X2 [K08526]
- Vdr (101961529): vitamin D3 receptor [K08539]
- Nr1i3 (101965124): constitutive androstane receptor [K08541]
- Esr1 (101976136): estrogen receptor alpha [K08550]
- Esr2 (101974366): estrogen receptor beta [K08551]
- Pgr (101960388): progesterone receptor [K08556]
- Ar (101970574): androgen receptor [K08557]
- Ephx2 (101973952): bifunctional epoxide hydrolase 2 [K08726; EC 3.3.2.10, 3.1.3.76]
- Creb5 (101959389): cyclic AMP-responsive element-binding protein 5 [K09047]
- Creb3l1 (101959829): cyclic AMP-responsive element-binding protein 3-like protein 1 isoform X2 [K09048]
- Creb3l2 (101964768): cyclic AMP-responsive element-binding protein 3-like protein 2 [K09048]
- Creb3l3 (101975051): cyclic AMP-responsive element-binding protein 3-like protein 3 [K09048]
- Creb3l4 (101977662): cyclic AMP-responsive element-binding protein 3-like protein 4 isoform X1 [K09048]
- Creb3 (101978586): cyclic AMP-responsive element-binding protein 3 [K09048]
- Atf6b (101975370): cyclic AMP-dependent transcription factor ATF-6 beta [K09049]
- Ahr (101976457): aryl hydrocarbon receptor [K09093]
- Arnt (101968151): aryl hydrocarbon receptor nuclear translocator [K09097]
- Klf5 (101968234): krueppel-like factor 5 [K09206]
- Hsp90b1 (101967745): endoplasmin [K09487]
- Ccnd3 (101970300): G1/S-specific cyclin-D3 isoform X1 [K10152]
- Stat5a (101954799): signal transducer and activator of transcription 5A [K11223]
- 101954516: signal transducer and activator of transcription 5B [K11224]
- Kpnb1 (101956148): importin subunit beta-1 [K14293]
- Kpna6 (101956508): importin subunit alpha-6/7 [K15042]
- Kpna7 (101965793): importin subunit alpha-1/8 [K15043]
- Kpna2 (101978022): importin subunit alpha-1/8 [K15043]
- Bcl6 (101968257): B-cell lymphoma 6 protein [K15618]
- Ptges3 (101964044): prostaglandin E synthase 3 isoform X2 [K15730; EC 5.3.99.3]
- 110597362: cytosolic prostaglandin-E synthase [K15730; EC 5.3.99.3]
- E2f1 (101961922): transcription factor E2F1 [K17454]
- Aipl1 (101960140): AH receptor-interacting protein [K17767]
- Aip (101969608): AH receptor-interacting protein [K17767]
- 101966116: krueppel-like factor 4 [K17846]
- Klf4 (101974491): krueppel-like factor 4 [K17846]
- Prkcb (101954994): protein kinase C beta type [K19662; EC 2.7.11.13]
- Prkcg (101964638): protein kinase C gamma type [K19663; EC 2.7.11.13]
- Ephx3 (101955609): epoxide hydrolase 3 [K22368; EC 3.3.2.10]
- Ephx4 (101959916): epoxide hydrolase 4 [K22369; EC 3.3.-.-]
- Kpna3 (101955009): importin subunit alpha-4/3 [K23583]
- Kpna4 (101969914): importin subunit alpha-4/3 [K23583]
- 120884507: importin subunit alpha-4/3 [K23583]
- Kpna1 (101961721): importin subunit alpha-5 [K23940]
- Paqr7 (101975446): membrane progestin receptor alpha [K25039]
- Paqr8 (101961099): membrane progestin receptor beta [K25040]
- Paqr5 (101973002): membrane progestin receptor gamma [K25041]

This pathway is Chemical carcinogenesis - receptor activation - Ictidomys tridecemlineatus (thirteen-lined ground squirrel).
KEGG pathway iti05207
Class: Human Diseases > Cancer: overview
